Glutathione biosynthesis in Danio rerio

Class: Sulfur metabolism. Proteins placed by automatic annotation (unreviewed entries).

Sub-pathway: glutathione from L-cysteine and L-glutamate
Step 1 of 2: glutamate--cysteine ligase (EC 6.3.2.2). Genes: gclc (Q6NV35)
  L-cysteine + L-glutamate + ATP = gamma-L-glutamyl-L-cysteine + ADP + phosphate + H(+) [RHEA:13285]
Step 2 of 2: glutathione synthase (EC 6.3.2.3). Genes: gss (Q5XJT8)
  gamma-L-glutamyl-L-cysteine + glycine + ATP = glutathione + ADP + phosphate + H(+) [RHEA:13557]
  gamma-L-glutamyl-(2S)-2-aminobutanoate + glycine + ATP = ophthalmate + ADP + phosphate + H(+) [RHEA:72075]

Not placed at a step:
Other members. Genes: gclm (Q803D0), gss (A0A8M1N2I6), gclc (A0ACM8Q407)
